4-hydroxyphenylpyruvate biosynthesis

Organism: Vitis vinifera
Source: GrapeCyc enzyme list, placed on PMN pathways by enzyme name (computationally predicted pathway/genome database)

Reaction steps:
1. L-tyrosine + 2-oxoglutarate <=> 3-(4-hydroxyphenyl)pyruvate + L-glutamate (EC 2.6.1.1, 2.6.1.57, 2.6.1.5, 2.6.1.27; TYROSINE-AMINOTRANSFERASE-RXN)
   enzyme: tyrosine aminotransferase, encoded by Vitvi12g04064, Vitvi09g00444, Vitvi19g00186, Vitvi04g00367, Vitvi16g00853, Vitvi12g00270, Vitvi12g00272, Vitvi01g00672, Vitvi12g02300
   enzyme: aromatic-amino-acid transaminase, encoded by Vitvi04g04297, Vitvi04g01056

Genes (11): Vitvi12g04064, Vitvi09g00444, Vitvi19g00186, Vitvi04g00367, Vitvi16g00853, Vitvi04g04297, Vitvi04g01056, Vitvi12g00270, Vitvi12g00272, Vitvi01g00672, Vitvi12g02300

Identifier: PWY-5886
Synonyms: 4-hydroxyphenylpyruvic acid biosynthesis
Pathway class: Aromatic Compound Biosynthesis
Part of: superpathway of plastoquinol biosynthesis
Evidence in the reference record: computational

Summary (from the reference record of this pathway):
The conversion of L-tyrosine to 3-(4-hydroxyphenyl)pyruvate by an aminotransferase is a common reaction, found in most organisms. In some organisms it is part of degradative pathways (as in L-tyrosine degradation I) while in others it is part of biosynthetic pathways (as in plastoquinol-9 biosynthesis I). 3-(4-hydroxyphenyl)pyruvate is an central precursor, which is used for the synthesis of primary metabolites such as plastoquinone-9 and vitamin E, both important quinones found in all oxygenic photosynthetic organisms, as well as secondary metabolites, such as rosmarinate.
